Pathway: Alanine, aspartate and glutamate metabolism - Mycobacteroides chelonae
KEGG pathway mche00250
Organism: Mycobacteroides chelonae (Prokaryotes > Bacteria > Actinomycetota > Mycobacteroides)
Genes are placed on KEGG's reference pathway by orthology. The organism may not use every step.
Only part of this genome's gene assignments is listed here.
Class: Metabolism > Amino acid metabolism

GABA (gamma-Aminobutyrate) shunt (module M00027, partly present):
(1) L-Glutamate => 4-Aminobutanoate. L-Glutamate <=> 4-Aminobutanoate + CO2 (R00261, EC 4.1.1.15). Catalysed by glutamate decarboxylase: BB28_19175.
(2) 4-Aminobutanoate <=> Succinate semialdehyde. 4-Aminobutanoate + 2-Oxoglutarate <=> Succinate semialdehyde + L-Glutamate (R01648, EC 2.6.1.19). Catalysed by 4-aminobutyrate aminotransferase: BB28_08265; 4-aminobutyrate aminotransferase / (S)-3-amino-2-methylpropionate transaminase / 5-aminovalerate transaminase: BB28_21670.
(3) Succinate semialdehyde => Succinate. Reaction R00713 or R00714.

Further reactions:
* L-Glutamate <=> Ammonia + 2-Oxoglutarate. L-Glutamate + NAD+ + H2O <=> 2-Oxoglutarate + Ammonia + NADH + H+ (R00243, EC 1.4.1.2). Catalysed by glutamate dehydrogenase: BB28_08530.
* L-Glutamate <=> Ammonia + 2-Oxoglutarate. L-Glutamate + NADP+ + H2O <=> 2-Oxoglutarate + Ammonia + NADPH + H+ (R00248, EC 1.4.1.13, 1.4.1.4). Catalysed by glutamate dehydrogenase (NADP+): BB28_19470; glutamate synthase (NADPH) small chain: gltD (BB28_00465).
* L-Glutamine + 2-Oxoglutarate => L-Glutamate. 2 L-Glutamate + NADP+ <=> L-Glutamine + 2-Oxoglutarate + NADPH + H+ (R00114, EC 1.4.1.13). Catalysed by glutamate synthase (NADPH) small chain: gltD.
* L-Glutamate => L-Glutamine. ATP + L-Glutamate + Ammonia <=> ADP + Orthophosphate + L-Glutamine (R00253, EC 6.3.1.2). Catalysed by glutamine synthetase: BB28_10005, BB28_10060.
* L-Glutamine => Ammonia + L-Glutamate. L-Glutamine + H2O <=> L-Glutamate + Ammonia (R00256, EC 3.5.1.2, 6.3.5.5). Catalysed by carbamoyl-phosphate synthase large subunit: carB (BB28_14110); carbamoyl-phosphate synthase small subunit: BB28_14115; phosphoribosylformylglycinamidine synthase subunit PurQ / glutaminase: BB28_03365.
* L-Glutamine => Carbamoyl phosphate. 2 ATP + L-Glutamine + HCO3- + H2O <=> 2 ADP + Orthophosphate + L-Glutamate + Carbamoyl phosphate (R00575, EC 6.3.5.5). Catalysed by carbamoyl-phosphate synthase large subunit: carB; carbamoyl-phosphate synthase small subunit: BB28_14115.
* 2-Oxoglutaramate => 2-Oxoglutarate. 2-Oxoglutaramate + H2O <=> 2-Oxoglutarate + Ammonia (R00269, EC 3.5.1.3). Catalysed by omega-amidase: BB28_02225.
* L-Glutamine => 5-Phosphoribosylamine. 5-Phosphoribosylamine + Diphosphate + L-Glutamate <=> L-Glutamine + 5-Phospho-alpha-D-ribose 1-diphosphate + H2O (R01072, EC 2.4.2.14). Catalysed by amidophosphoribosyltransferase: BB28_03425.
* (S)-1-Pyrroline-5-carboxylate <=> L-Glutamate. (S)-1-Pyrroline-5-carboxylate + NAD+ + 2 H2O <=> L-Glutamate + NADH + H+ (R00707, EC 1.2.1.88). Catalysed by 1-pyrroline-5-carboxylate dehydrogenase: BB28_06565.
* (S)-1-Pyrroline-5-carboxylate <=> L-Glutamate. (S)-1-Pyrroline-5-carboxylate + NADP+ + 2 H2O <=> L-Glutamate + NADPH + H+ (R00708, EC 1.2.1.88). Catalysed by 1-pyrroline-5-carboxylate dehydrogenase: BB28_06565.
* L-Alanine <=> Pyruvate. L-Alanine + 2-Oxoglutarate <=> Pyruvate + L-Glutamate (R00258, EC 2.6.1.2). Catalysed by alanine-synthesizing transaminase: BB28_22160.
* Pyruvate => L-Alanine. L-Alanine + NAD+ + H2O <=> Pyruvate + Ammonia + NADH + H+ (R00396, EC 1.4.1.1). Catalysed by alanine dehydrogenase: BB28_15695.
* 2-Oxosuccinamate => Oxaloacetate. 2-Oxosuccinamate + H2O <=> Oxaloacetate + Ammonia (R00348, EC 3.5.1.3). Catalysed by omega-amidase: BB28_02225.
* L-Aspartate => Oxaloacetate. L-Aspartate + H2O + Oxygen <=> Oxaloacetate + Ammonia + Hydrogen peroxide (R00357, EC 1.4.3.16). Catalysed by L-aspartate oxidase: BB28_13340.
* L-Asparagine => L-Aspartate. L-Asparagine + H2O <=> L-Aspartate + Ammonia (R00485, EC 3.5.1.1). Catalysed by L-asparaginase: BB28_13485.
* L-Aspartate <=> L-Asparagine. ATP + L-Aspartate + L-Glutamine + H2O <=> AMP + Diphosphate + L-Asparagine + L-Glutamate (R00578, EC 6.3.5.4). Catalysed by asparagine synthase (glutamine-hydrolysing): BB28_10190.
* L-Aspartate => N6-(1,2-Dicarboxyethyl)-AMP. GTP + IMP + L-Aspartate <=> GDP + Orthophosphate + N6-(1,2-Dicarboxyethyl)-AMP (R01135, EC 6.3.4.4). Catalysed by adenylosuccinate synthase: BB28_21890.
* N6-(1,2-Dicarboxyethyl)-AMP => Fumarate. N6-(1,2-Dicarboxyethyl)-AMP <=> Fumarate + AMP (R01083, EC 4.3.2.2). Catalysed by adenylosuccinate lyase: BB28_03305.
* L-Aspartate => N-Carbamoyl-L-aspartate. Carbamoyl phosphate + L-Aspartate <=> Orthophosphate + N-Carbamoyl-L-aspartate (R01397, EC 2.1.3.2). Catalysed by aspartate carbamoyltransferase catalytic subunit: BB28_14130.
* L-Aspartate => N-(L-Arginino)succinate. ATP + L-Citrulline + L-Aspartate <=> AMP + Diphosphate + N-(L-Arginino)succinate (R01954, EC 6.3.4.5). Catalysed by argininosuccinate synthase: BB28_11745.
* N-(L-Arginino)succinate => Fumarate. N-(L-Arginino)succinate <=> Fumarate + L-Arginine (R01086, EC 4.3.2.1). Catalysed by argininosuccinate lyase: BB28_11750.
